AGORA2 Butyrivibrio proteoclasticus B316: Purine catabolism
Organism: Butyrivibrio proteoclasticus B316
9 reactions and 8 genes.

- 5-amino-1-(5-phospho-D-ribosyl)imidazole-4-carboxylate + H+ -> 5-amino-1-(5-phospho-D-ribosyl)imidazole + CO2 in the cytosol. 5aizc decarboxylase (EC 4.1.1.21), encoded by (unknown gene and BPR_RS04445) or BPR_RS04445.
- Adenosine + H2O -> Adenine + D-ribose in the cytosol. adenosine hydrolase (EC 3.2.2.8), encoded by BPR_RS03710.
- 2-deoxyadenosine + phosphate <-> 2-Deoxy-D-ribose 1-phosphate + Adenine in the cytosol. Purine-Nucleoside Phosphorylase (Deoxyadenosine) (EC 2.4.2.1), encoded by BPR_RS13600 or BPR_RS07760 or BPR_RS14980.
- Deoxyguanosine + phosphate <-> 2-Deoxy-D-ribose 1-phosphate + Guanine in the cytosol. Purine-Nucleoside Phosphorylase (Deoxyguanosine) (EC 2.4.2.1, 2.4.2.4), encoded by BPR_RS14980 or BPR_RS07760 or BPR_RS13600.
- Deoxyinosine + phosphate <-> 2-Deoxy-D-ribose 1-phosphate + Hypoxanthine in the cytosol. Purine-Nucleoside Phosphorylase (Deoxyinosine) (EC 2.4.2.1, 2.4.2.4), encoded by BPR_RS14980 or BPR_RS07760 or BPR_RS13600.
- Inosine + phosphate <-> Hypoxanthine + alpha-D-Ribose 1-phosphate in the cytosol. Purine-Nucleoside Phosphorylase (Inosine) (EC 2.4.2.1, 2.4.2.15), encoded by BPR_RS14980 or BPR_RS07760 or BPR_RS13600.
- Guanosine + phosphate <-> Guanine + alpha-D-Ribose 1-phosphate in the cytosol. Purine-Nucleoside Phosphorylase (Guanosine) (EC 2.4.2.1, 2.4.2.15), encoded by BPR_RS14980 or BPR_RS07760 or BPR_RS13600.
- H2O + IMP -> Inosine + phosphate in the cytosol. 5-Nucleotidase (IMP) (EC 3.1.3.5, 3.1.3.99), encoded by BPR_RS15340.
- Diphosphate + Xanthosine 5-phosphate <-> 5-Phospho-alpha-D-ribose 1-diphosphate + Xanthine in the cytosol. Xanthine phosphoribosyltransferase, reversible (EC 2.4.2.22, 2.4.2.8), encoded by BPR_RS14760 or BPR_RS09915.